Sterol biosynthesis in Ananas comosus

Class: Steroid biosynthesis. Proteins placed by automatic annotation (unreviewed entries).

Member: 24-methylenesterol C-methyltransferase (EC 2.1.1.143). Genes: LOC109708252 (A0A199UFR6), LOC109707988 (A0A6P5ENS3)
  24-methylidenelophenol + S-adenosyl-L-methionine = (Z)-24-ethylidenelophenol + S-adenosyl-L-homocysteine + H(+) [RHEA:21044]
Other members. Genes: LOC109704049 (A0A6P5EAS0), LOC109706372 (A0A6P5EH52)
